Organism: Ornithinibacillus halophilus. Proteins placed by automatic annotation (unreviewed entries).

Sub-pathway: nicotinate D-ribonucleotide from nicotinate
Step 1 of 1: nicotinate phosphoribosyltransferase (EC 6.3.4.21); nicotinate-nucleotide diphosphorylase (carboxylating) (EC 2.4.2.19). Genes: SAMN05216225_100573 (A0A1M5EL80)
  5-phospho-alpha-D-ribose 1-diphosphate + nicotinate + ATP + H2O = nicotinate beta-D-ribonucleotide + ADP + phosphate + diphosphate [RHEA:36163]
  nicotinate beta-D-ribonucleotide + CO2 + diphosphate = quinolinate + 5-phospho-alpha-D-ribose 1-diphosphate + 2 H(+) [RHEA:12733]

Sub-pathway: deamido-NAD(+) from nicotinate D-ribonucleotide
Step 1 of 1: nicotinate-nucleotide adenylyltransferase (EC 2.7.7.18). Genes: nadD (SAMN05216225_1002100, A0A1M5DKA8)
  nicotinate beta-D-ribonucleotide + ATP + H(+) = deamido-NAD(+) + diphosphate [RHEA:22860]

Sub-pathway: NAD(+) from deamido-NAD(+) (ammonia route)
Step 1 of 1: NAD(+) synthase (EC 6.3.1.5). Genes: nadE (SAMN05216225_100239, A0A1M5DFQ8)
  deamido-NAD(+) + NH4(+) + ATP = AMP + diphosphate + NAD(+) + H(+) [RHEA:21188]

Sub-pathway: quinolinate from L-kynurenine
Step 2 of 3: kynureninase (EC 3.7.1.3). Genes: kynU (SAMN05216225_100671, A0A1M5EX30)
  3-hydroxy-L-kynurenine + H2O = 3-hydroxyanthranilate + L-alanine + H(+) [RHEA:25143]
  L-kynurenine + H2O = anthranilate + L-alanine + H(+) [RHEA:16813]

Pathway: NAD(+) biosynthesis (cofactor biosynthesis) in Ornithinibacillus halophilus.
